FMN biosynthesis in Verticillium alfalfae VaMs.102

Class: Cofactor biosynthesis. Proteins placed by automatic annotation (unreviewed entries).

Sub-pathway: FMN from riboflavin (ATP route)
Step 1 of 1: riboflavin kinase (EC 2.7.1.26). Genes: VDBG_02530 (C9SDK0), VDBG_08087 (C9ST62)
  riboflavin + ATP = FMN + ADP + H(+) [RHEA:14357]
